UMP biosynthesis via de novo pathway in Streptomyces caelestis

Class: Pyrimidine metabolism. Proteins placed by automatic annotation (unreviewed entries).

Sub-pathway: (S)-dihydroorotate from bicarbonate
Step 1 of 3: carbamoyl-phosphate synthase (glutamine-hydrolyzing) (EC 6.3.5.5); glutaminase (EC 3.5.1.2). Genes: carA (ADK41_37875, A0A0M8QCN7), carA (HDA41_001418, A0A7W9LRK5)
  hydrogencarbonate + L-glutamine + 2 ATP + H2O = carbamoyl phosphate + L-glutamate + 2 ADP + phosphate + 2 H(+) [RHEA:18633]
  L-glutamine + H2O = L-glutamate + NH4(+) [RHEA:15889]
Step 1 of 3: carbamoyl-phosphate synthase (glutamine-hydrolyzing) (EC 6.3.5.5); carbamoyl-phosphate synthase (ammonia) (EC 6.3.4.16). Genes: carB (ADK41_37870, A0A0M8QIX3), carB (HDA41_001417, A0A7W9LRF0)
  hydrogencarbonate + L-glutamine + 2 ATP + H2O = carbamoyl phosphate + L-glutamate + 2 ADP + phosphate + 2 H(+) [RHEA:18633]
  hydrogencarbonate + NH4(+) + 2 ATP = carbamoyl phosphate + 2 ADP + phosphate + 2 H(+) [RHEA:18029]
Step 2 of 3: aspartate carbamoyltransferase (EC 2.1.3.2). Genes: pyrB (ADK41_37890, A0A0M8QKI4), pyrB (HDA41_001421, A0A7W9H0H0)
  carbamoyl phosphate + L-aspartate = N-carbamoyl-L-aspartate + phosphate + H(+) [RHEA:20013]
Step 3 of 3: dihydroorotase (EC 3.5.2.3). Genes: pyrC (ADK41_37885, A0A0M9X518), pyrC (HDA41_001420, A0A7W9H114)
  (S)-dihydroorotate + H2O = N-carbamoyl-L-aspartate + H(+) [RHEA:24296]

Sub-pathway: orotate from (S)-dihydroorotate (quinone route)
Step 1 of 1: dihydroorotate dehydrogenase (quinone) (EC 1.3.5.2). Genes: pyrD (ADK41_37865, A0A0M8QF02), pyrD (HDA41_001416, A0A7W9LRL7)
  (S)-dihydroorotate + a quinone = orotate + a quinol [RHEA:30187]

Sub-pathway: UMP from orotate
Step 1 of 2: orotate phosphoribosyltransferase (EC 2.4.2.10). Genes: pyrE (ADK41_09070, A0A0M9X9T6), pyrE (HDA41_004379, A0A7W9H655)
  orotidine 5'-phosphate + diphosphate = orotate + 5-phospho-alpha-D-ribose 1-diphosphate [RHEA:10380]
Step 2 of 2: orotidine-5'-phosphate decarboxylase (EC 4.1.1.23). Genes: pyrF (ADK41_37860, A0A0M8QC10), pyrF (HDA41_001415, A0A7W9LRI8)
  orotidine 5'-phosphate + H(+) = UMP + CO2 [RHEA:11596]
